Tetrahydrofolate biosynthesis in Natrialba swarupiae

Class: Cofactor biosynthesis. Proteins placed by automatic annotation (unreviewed entries).

Sub-pathway: 2-amino-4-hydroxy-6-hydroxymethyl-7,8-dihydropteridine diphosphate from 7,8-dihydroneopterin triphosphate
Step 3 of 4: dihydroneopterin aldolase (EC 4.1.2.25). Genes: mptD (FYC77_06475, A0A5D5ANQ8)
  7,8-dihydroneopterin = 6-hydroxymethyl-7,8-dihydropterin + glycolaldehyde [RHEA:10540]
Step 4 of 4: 2-amino-4-hydroxy-6-hydroxymethyldihydropteridine diphosphokinase (EC 2.7.6.3). Genes: mptE (FYC77_16415, A0A5D5ANB1)
  6-hydroxymethyl-7,8-dihydropterin + ATP = (7,8-dihydropterin-6-yl)methyl diphosphate + AMP + H(+) [RHEA:11412]
